Organism: Blautia pseudococcoides. Proteins placed by automatic annotation (unreviewed entries).

Sub-pathway: FAD from FMN
Step 1 of 1: FAD synthase (EC 2.7.7.2); riboflavin kinase (EC 2.7.1.26). Genes: A4V09_11640 (A0A1C7IDT6)
  FMN + ATP + H(+) = FAD + diphosphate [RHEA:17237]
  riboflavin + ATP = FMN + ADP + H(+) [RHEA:14357]

Pathway: FAD biosynthesis (cofactor biosynthesis) in Blautia pseudococcoides.
